Polar auxin transport

Organism: Brassica napus
Source: Plant Reactome R-BNA-8858053; GO: auxin polar transport (GO:0009926)

Inferred computationally, by protein orthology, from the curated rice pathway; names of forms and residue numbers follow that pathway's proteins.

Parent pathway: Auxin transport; Root gravitropism

Steps (the source gives no order; links and order are inferred where one step's product is used by another):

Step 1. Auxin efflux transport (plasma membrane)
Inputs: IAA(-) [cytosol]
Outputs: IAA(-) [periplasmic space]
Catalyst: (PIN) Auxin efflux transporter [plasma membrane], auxin efflux transmembrane transporter activity
Where:
  IAA(-) = indole-3-acetate
  (PIN) Auxin efflux transporter = any of Homologues of OS11G0122800, Homologues of PIN2, Homologues of PIN5c, Homologues of PIN8
  Homologues of OS11G0122800 = any of LOC106370582, GSBRNA2T00130124001, LOC111202298, LOC106370510
  Homologues of PIN2 = any of GSBRNA2T00065617001, GSBRNA2T00091804001, GSBRNA2T00148641001, GSBRNA2T00012885001, GSBRNA2T00011844001, GSBRNA2T00060722001
  Homologues of PIN5c = any of LOC106370582, LOC111202298, LOC106370510
  Homologues of PIN8 = any of GSBRNA2T00039615001, GSBRNA2T00054618001, GSBRNA2T00143285001, GSBRNA2T00135557001
Leads to: step 2

Step 2. Auxin influx transport (plasma membrane)
Inputs: IAA(-) [periplasmic space]
Outputs: IAA(-) [cytosol]
Catalyst: Homologues of YSL15 [plasma membrane], iron-nicotianamine transmembrane transporter activity
Where:
  Homologues of YSL15 = any of GSBRNA2T00078998001, LOC111214491, GSBRNA2T00058464001, GSBRNA2T00008189001, LOC106376012, LOC106415424, GSBRNA2T00102340001, GSBRNA2T00133514001, GSBRNA2T00027252001, LOC106418413, GSBRNA2T00154416001
Leads to: step 1

Members (25): GSBRNA2T00008189001, GSBRNA2T00011844001, GSBRNA2T00012885001, GSBRNA2T00027252001, GSBRNA2T00039615001, GSBRNA2T00054618001, GSBRNA2T00058464001, GSBRNA2T00060722001, GSBRNA2T00065617001, GSBRNA2T00078998001, GSBRNA2T00091804001, GSBRNA2T00102340001, GSBRNA2T00130124001, GSBRNA2T00133514001, GSBRNA2T00135557001, GSBRNA2T00143285001, GSBRNA2T00148641001, GSBRNA2T00154416001, LOC106370510, LOC106370582, LOC106376012, LOC106415424, LOC106418413, LOC111202298, LOC111214491